NAD(+) biosynthesis in Clostridium porci

Class: Cofactor biosynthesis. Proteins placed by automatic annotation (unreviewed entries).

Sub-pathway: nicotinate D-ribonucleotide from nicotinate
Step 1 of 1: nicotinate phosphoribosyltransferase (EC 6.3.4.21). Genes: FYJ39_13465 (A0A7X2NNI1)
  5-phospho-alpha-D-ribose 1-diphosphate + nicotinate + ATP + H2O = nicotinate beta-D-ribonucleotide + ADP + phosphate + diphosphate [RHEA:36163]

Sub-pathway: deamido-NAD(+) from nicotinate D-ribonucleotide
Step 1 of 1: nicotinate-nucleotide adenylyltransferase (EC 2.7.7.18). Genes: nadD (FYJ39_02105, A0A7X2TB39)
  nicotinate beta-D-ribonucleotide + ATP + H(+) = deamido-NAD(+) + diphosphate [RHEA:22860]

Sub-pathway: NAD(+) from deamido-NAD(+) (L-Gln route)
Step 1 of 1: NAD(+) synthase (glutamine-hydrolyzing) (EC 6.3.5.1). Genes: nadE (FYJ39_03590, A0A7X2NIW3)
  deamido-NAD(+) + L-glutamine + ATP + H2O = L-glutamate + AMP + diphosphate + NAD(+) + H(+) [RHEA:24384]
